A KEGG organism pathway
Organism: Trichoplusia ni (cabbage looper) (Eukaryotes > Animals > Insects > Lepidoptera)
Projected from a reference pathway through KEGG orthologs, so not all of it need apply to this organism.

Interactions and regulation (reference wiring, genes placed by orthology):
  babo phosphorylates Smox.
  The complex of EndoA + Cbl binds Egfr/113496051 [IGF1R].
  The complex of lqf + Eps-15 binds Egfr/113496051 [IGF1R].
  Cbl group (Cbl, Nedd4, elgi, Smurf, Su(dx), 113507105 [TRAF6], 113507876 [RNF41]) ubiquitinates Egfr/113496051 [IGF1R].
  Src64B phosphorylates 113500964 [CAV3].
  Vps45 binds Rbsn-5.
  Rbsn-5 binds Past1.
  Past1 binds Rip11.
  Rip11 binds Rab11.
  Vps60 binds Vps4/113496575 [VPS4].
  Vps4/113496575 [VPS4] binds Vta1.
  113492259 [CHMP7] binds shrb.
  shrb binds ALiX.
  Chmp1 binds the complex of Vps4/113496575 [VPS4] + Vta1 and Vps2/CHMP2B.
  Hrs binds Stam.
  Mvb12 binds ALiX.

Genes:
  Arf51F (113502068): ADP-ribosylation factor 6 [K07941]
  113504269: phosphatidylinositol 4-phosphate 5-kinase type-1 alpha-like isoform X1 [K00889; EC 2.7.1.68]
  Pld (113507031): phospholipase D2 isoform X1 [K01115; EC 3.1.4.4]
  shi (113492527): LOW QUALITY PROTEIN: dynamin-like [K01528; EC 3.6.5.5]
  113507118: LOW QUALITY PROTEIN: dynamin-like [K01528; EC 3.6.5.5]
  Chc (113493842): clathrin heavy chain isoform X1 [K04646]
  AP-2alpha (113498581): AP-2 complex subunit alpha [K11824]
  AP-2mu (113498602): AP-2 complex subunit mu [K11826]
  AP-2sigma (113504949): AP-2 complex subunit sigma [K11827]
  babo (113505189): TGF-beta receptor type-1-like isoform X1 [K04674; EC 2.7.11.30]
  Smox (113500333): mothers against decapentaplegic homolog 3 [K23605]
  Egfr (113507132): epidermal growth factor receptor isoform X1 [K04361; EC 2.7.10.1]
  113496051: insulin-like growth factor 1 receptor isoform X1 [K05087; EC 2.7.10.1]
  Cbl (113505180): E3 ubiquitin-protein ligase CBL-B-B isoform X1 [K04707; EC 2.3.2.27]
  EndoA (113503473): endophilin-A isoform X1 [K11247]
  Amph (113500413): myc box-dependent-interacting protein 1 isoform X1 [K12562]
  lqf (113492238): epsin-1 [K12471]
  Eps-15 (113501223): epidermal growth factor receptor substrate 15-like 1 [K12472]
  Nedd4 (113502173): E3 ubiquitin-protein ligase Nedd-4 isoform X1 [K10591; EC 2.3.2.26]
  113507105: TNF receptor-associated factor 6-like [K03175; EC 2.3.2.27]
  elgi (113495070): E3 ubiquitin-protein ligase NRDP1-like [K11981; EC 2.3.2.27]
  113507876: E3 ubiquitin-protein ligase NRDP1-like [K11981; EC 2.3.2.27]
  Smurf (113491887): E3 ubiquitin-protein ligase SMURF2 [K04678; EC 2.3.2.26]
  Su(dx) (113501562): E3 ubiquitin-protein ligase Su(dx) [K05633; EC 2.3.2.26]
  113499571: LOW QUALITY PROTEIN: low density lipoprotein receptor adapter protein 1-like [K12474]
  Dab (113503760): protein disabled-like isoform X1 [K12475]
  Gprk1 (113499032): G protein-coupled receptor kinase 1 isoform X1 [K00910; EC 2.7.11.15]
  Gprk2 (113495152): G protein-coupled receptor kinase 2 isoform X1 [K08291; EC 2.7.11.16]
  113494545: beta-arrestin-1-like isoform X1 [K04439]
  krz (113502027): arrestin red cell isoform X1 [K04439]
  113493049: neural Wiskott-Aldrich syndrome protein-like [K23612]
  Arp2 (113505197): actin-related protein 2 [K17260]
  Arp3 (113504416): actin-related protein 3 [K18584]
  Arpc1 (113498046): actin-related protein 2/3 complex subunit 1A-B-like [K05757]
  113506942: LOW QUALITY PROTEIN: actin-related protein 2/3 complex subunit 1A-B-like [K05757]
  Arpc2 (113507627): actin-related protein 2/3 complex subunit 2 [K05758]
  Arpc3A (113503053): actin-related protein 2/3 complex subunit 3 [K05756]
  Arpc4 (113493796): actin-related protein 2/3 complex subunit 4 [K05755]
  Arpc5 (113501473): actin-related protein 2/3 complex subunit 5-B [K05754]
  113495560: heat shock protein 68-like [K03283]
  113496267: heat shock protein 68-like [K03283]
  113496692: heat shock protein 68-like [K03283]
  113502297: heat shock protein 70 A1-like [K03283]
  113502431: heat shock protein 70 A1-like [K03283]
  113503195: major heat shock 70 kDa protein Ab-like [K03283]
  Hsc70-4 (113506423): heat shock 70 kDa protein cognate 4 [K03283]
  113507166: heat shock protein 68-like [K03283]
  113508974: heat shock protein 68-like [K03283]
  SWIP (113497350): WASH complex subunit 4 [K18465]
  Strump (113501528): WASH complex subunit 5 [K18464]
  FAM21 (113502322): WASH complex subunit 2 isoform X1 [K18462]
  CCDC53 (113497180): WASH complex subunit 3 isoform X1 [K18463]
  cpa (113502320): F-actin-capping protein subunit alpha [K10364]
  113499105: F-actin-capping protein subunit beta-like [K10365]
  cpb (113499233): F-actin-capping protein subunit beta-like [K10365]
  Vps29 (113502938): vacuolar protein sorting-associated protein 29 [K18467]
  113506525: vacuolar protein sorting-associated protein 29 [K18467]
  Vps26 (113505141): vacuolar protein sorting-associated protein 26B-like [K18466]
  Vps35 (113494390): vacuolar protein sorting-associated protein 35 isoform X1 [K18468]
  Snx3 (113499878): sorting nexin-12 [K17918]
  Usp8 (113501671): ubiquitin carboxyl-terminal hydrolase 8 isoform X1 [K11839; EC 3.4.19.12]
  113500727: STAM-binding protein-like [K11866; EC 3.4.19.12]
  Rab7 (113492607): ras-related protein Rab-7a [K07897; EC 3.6.5.2]
  Hrs (113491902): hepatocyte growth factor-regulated tyrosine kinase substrate [K12182]
  Stam (113493098): signal transducing adapter molecule 1 [K04705]
  TSG101 (113505472): tumor susceptibility gene 101 protein [K12183]
  Mvb12 (113494603): uncharacterized protein LOC113494603 [K12186]
  Vps28 (113494425): vacuolar protein sorting-associated protein 28 homolog [K12184]
  Vps37B (113494446): vacuolar protein sorting-associated protein 37C [K12185]
  Vsp37A (113498774): vacuolar protein sorting-associated protein 37A [K12185]
  lsn (113499893): vacuolar-sorting protein SNF8 [K12188]
  Vps36 (113508447): vacuolar protein-sorting-associated protein 36 [K12190]
  Vps20 (113491861): charged multivesicular body protein 6-A [K12195]
  shrb (113499278): charged multivesicular body protein 4b [K12194]
  Vps24 (113494939): charged multivesicular body protein 3 [K12193]
  Vps2 (113500328): charged multivesicular body protein 2a [K12191]
  CHMP2B (113499115): charged multivesicular body protein 2b isoform X1 [K12192]
  113492259: charged multivesicular body protein 7 isoform X1 [K15053]
  Vps4 (113496395): vacuolar protein sorting-associated protein 4A-like [K12196]
  113496575: vacuolar protein sorting-associated protein 4A-like [K12196]
  Vta1 (113495053): vacuolar protein sorting-associated protein VTA1 homolog [K12199]
  Chmp1 (113502273): charged multivesicular body protein 1b isoform X1 [K12197]
  Vps60 (113500418): charged multivesicular body protein 5 [K12198]
  Ist1 (113502319): IST1 homolog isoform X1 [K19476]
  ALiX (113493341): programmed cell death 6-interacting protein [K12200]
  113495461: maspardin-like [K19367]
  Snx1 (113504885): sorting nexin-2 isoform X1 [K17917]
  Snx6 (113502258): sorting nexin-6 [K17920]
  Src64B (113497265): tyrosine-protein kinase Src64B isoform X1 [K05704; EC 2.7.10.2]
  Rho1 (113503427): ras-like GTP-binding protein Rho1 isoform X1 [K04513]
  113500964: caveolin-3-like [K12959]
  Rab5 (113501100): ras-related protein Rab-5B [K07888]
  Rbpn-5 (113502180): rab GTPase-binding effector protein 1 isoform X1 [K12480]
  Rbsn-5 (113508763): rabenosyn-5 [K12481]
  113496353: RUN and FYVE domain-containing protein 2-like isoform X1 [K12482]
  113507313: LOW QUALITY PROTEIN: RUN and FYVE domain-containing protein 2-like [K12482]
  Past1 (113499725): EH domain-containing protein 3 [K12483]
  Vps45 (113495991): vacuolar protein sorting-associated protein 45 [K12479]
  113500540: sorting nexin-4-like [K17919]
  Rab10 (113498318): ras-related protein Rab-10 [K07903]
  Rab8 (113505027): ras-related protein Rab-8A isoform X1 [K07901]
  Rab35 (113493786): ras-related protein Rab-35 [K07876]
  Rab11 (113496854): ras-related protein Rab-11A [K07904]
  Rip11 (113496612): rab11 family-interacting protein 2-like [K12484]
  Khc (113504608): kinesin heavy chain [K10396; EC 5.6.1.3]
  nuf (113501046): rab11 family-interacting protein 4 isoform X1 [K12485]
  baz (113506351): partitioning defective 3 homolog isoform X1 [K04237]
  par-6 (113494124): partitioning defective protein 6-like [K06093]
  113507121: partitioning defective protein 6-like [K06093]
  aPKC (113499200): atypical protein kinase [K06069; EC 2.7.11.13]

The pathway described above: Endocytosis - Trichoplusia ni (cabbage looper)
KEGG pathway tnl04144
Class: Cellular Processes > Transport and catabolism
